Lipid metabolism > sphingolipid biosynthesis > serine C-palmitoyltransferase regulator (ORM)
Lupinus albus, MapMan bin assignment (PLAZA 5.0)

Identifier: 5.4.2
Parent bin: Lipid metabolism > sphingolipid biosynthesis

Genes assigned to this bin (3):
- Lalb_Chr04g0254341
- Lalb_Chr17g0342801
- Lalb_Chr10g0100701
